Pathway: Biosynthesis of siderophore group nonribosomal peptides - Enterobacter kobei ENHKU01
KEGG pathway eno01053
Organism: Enterobacter kobei ENHKU01 (Prokaryotes > Bacteria > Enterobacteria > Enterobacter)
Projected from a reference pathway through KEGG orthologs, so not all of it need apply to this organism.
Class: Metabolism > Metabolism of terpenoids and polyketides

Reactions
* Chorismate <=> Isochorismate (R01717, EC 5.4.4.2). Catalysed by isochorismate synthase: ECENHK_06095; menaquinone-specific isochorismate synthase: ECENHK_15395.
* Isochorismate => (2S,3S)-2,3-Dihydro-2,3-dihydroxybenzoate. Isochorismate + H2O <=> (2S,3S)-2,3-Dihydro-2,3-dihydroxybenzoate + Pyruvate (R03037, EC 3.3.2.1). Catalysed by bifunctional isochorismate lyase / aryl carrier protein: ECENHK_06105.
* (2S,3S)-2,3-Dihydro-2,3-dihydroxybenzoate => 2,3-Dihydroxybenzoate. (2S,3S)-2,3-Dihydro-2,3-dihydroxybenzoate + NAD+ <=> 2,3-Dihydroxybenzoate + NADH + H+ (R01505, EC 1.3.1.28). Catalysed by 2,3-dihydro-2,3-dihydroxybenzoate dehydrogenase: ECENHK_06110.
* 2,3-Dihydroxybenzoate => Enterochelin. 6 ATP + 3 2,3-Dihydroxybenzoate + 3 L-Serine <=> Enterochelin + 6 AMP + 6 Diphosphate (R07644, EC 6.3.2.14). Catalysed by bifunctional isochorismate lyase / aryl carrier protein: ECENHK_06105; enterobactin synthetase component D / holo-[acyl-carrier protein] synthase: ECENHK_06040; 2,3-dihydroxybenzoate---[aryl-carrier protein] ligase: entE (ECENHK_06100).

Other genes on the map
* ECENHK_06115: proofreading thioesterase EntH [K24147]

Compounds on the reference map, across all species
2,3-Dihydroxybenzoate; Chorismate; Salicylate; Isochorismate; (2S,3S)-2,3-Dihydro-2,3-dihydroxybenzoate; Enterochelin; Vibriobactin; Pyochelin; Yersiniabactin; Mycobactin S; Corynebactin; Myxochelin A; Myxochelin B

Related pathways
* Phenylalanine, tyrosine and tryptophan biosynthesis
